NFIA: predicted functional interactions
Reactome functional interaction network. Organism: Homo sapiens.

- NFIA has a predicted functional interaction (classifier score) with ARID1A (0.91), ARID1B (0.91), ARID3A (0.91), ARID3B (0.91), ATXN1 (0.91), ATXN1L (0.91), CIC (0.91), E2F6 (0.91), ELF1 (0.94), ELF2 (0.93), ELK3 (0.93), ETV3 (0.93), ETV7 (0.91), FEV (0.93), FOXI1 (0.94), HIVEP1 (0.91), HMG20A (0.91), HOXB4 (0.89), HP1BP3 (0.89), KLF12 (0.91), KLF3 (0.90), KLF5 (0.95), LHX3 (0.88), NCOA2 (0.91), NCOR2 (0.91), NHLH1 (0.91), NR2C1 (0.91), PAX9 (0.91), SATB2 (0.91), SMARCA2 (0.91), SOX5 (0.91), SOX6 (0.91), SP7 (0.91), TBL1X (0.91), TLX1 (0.89), ZNF148 (0.93), ZNF281 (0.91).